Organism: Ornithobacterium rhinotracheale DSM 15997. Proteins placed by automatic annotation (unreviewed entries).

Member: 6-carboxytetrahydropterin synthase (EC 4.1.2.50). Genes: Ornrh_1014 (I3ZZS2)
  7,8-dihydroneopterin 3'-triphosphate + H2O = 6-carboxy-5,6,7,8-tetrahydropterin + triphosphate + acetaldehyde + 2 H(+) [RHEA:27966]
Member: 7-carboxy-7-deazaguanine synthase (EC 4.3.99.3). Genes: queE (Ornrh_0149, I3ZXD9)
  6-carboxy-5,6,7,8-tetrahydropterin + H(+) = 7-carboxy-7-carbaguanine + NH4(+) [RHEA:27974]

Pathway: 7-cyano-7-deazaguanine biosynthesis (purine metabolism) in Ornithobacterium rhinotracheale DSM 15997.
